Organism: Comamonas testosteroni. Proteins placed by automatic annotation (unreviewed entries).

Sub-pathway: L-serine from 3-phospho-D-glycerate
Step 1 of 3: phosphoglycerate dehydrogenase (EC 1.1.1.95); 2-oxoglutarate reductase (EC 1.1.1.399). Genes: DZC30_17430 (A0A373FD55), serA (NCTC10698_00263, A0A8B4RXJ1)
  (2R)-3-phosphoglycerate + NAD(+) = 3-phosphooxypyruvate + NADH + H(+) [RHEA:12641]
  (R)-2-hydroxyglutarate + NAD(+) = 2-oxoglutarate + NADH + H(+) [RHEA:49612]
Step 2 of 3: phosphoserine transaminase (EC 2.6.1.52). Genes: serC (DZC30_08380, A0A373FQG3), serC (NCTC10698_01801, A0A8B4S312)
  O-phospho-L-serine + 2-oxoglutarate = 3-phosphooxypyruvate + L-glutamate [RHEA:14329]
  4-(phosphooxy)-L-threonine + 2-oxoglutarate = (R)-3-hydroxy-2-oxo-4-phosphooxybutanoate + L-glutamate [RHEA:16573]
Step 3 of 3: phosphoserine phosphatase (EC 3.1.3.3). Genes: serB (DZC30_20280, A0A373FAD1)
  O-phospho-L-serine + H2O = L-serine + phosphate [RHEA:21208]
  O-phospho-D-serine + H2O = D-serine + phosphate [RHEA:24873]
Step 3 of 3: phosphoserine phosphatase (EC 3.1.3.3). Genes: serB (NCTC10698_02347, A0A8B4S2V2)
  O-phospho-D-serine + H2O = D-serine + phosphate [RHEA:24873]
  O-phospho-L-serine + H2O = L-serine + phosphate [RHEA:21208]

Pathway: L-serine biosynthesis (amino-acid biosynthesis) in Comamonas testosteroni.
